Organism: Spirodela polyrhiza
Source: MapMan bin assignment (PLAZA 5.0)

Genes assigned to this bin (1):
- Spipo5G0068100

MapMan bin: Secondary metabolism > terpenoids > mevalonate pathway > phosphomevalonate kinase
Identifier: 9.1.1.5
Parent bin: Secondary metabolism > terpenoids > mevalonate pathway
